A KEGG organism pathway
Organism: Paracoccus liaowanqingii (Prokaryotes > Bacteria > Alphaproteobacteria > Paracoccus)
Projected from a reference pathway through KEGG orthologs, so not all of it need apply to this organism.
Only part of this genome's gene assignments is listed here.

[Reactions]
- 3-Methyl-cis,cis-hexadienedioate => 4-Methylmuconolactone. 4-Methylmuconolactone <=> 3-Methyl-cis,cis-hexadienedioate (R05300, EC 5.5.1.1). Catalysed by muconate cycloisomerase: E4191_03940.
- 3-Methyl-cis,cis-hexadienedioate <=> 3-Methylmuconolactone (R09229, EC 5.5.1.1). Catalysed by muconate cycloisomerase: E4191_03940.
- 3-Chloro-2-methyldienelactone => 3-Chloro-2-methylmaleylacetate. 3-Chloro-2-methyldienelactone + H2O <=> 3-Chloro-2-methylmaleylacetate (R09220, EC 3.1.1.45). Catalysed by carboxymethylenebutenolidase: E4191_17845.
- 2-Chloro-5-methyl-cis-dienelactone => 2-Chloro-5-methylmaleylacetate. 2-Chloro-5-methyl-cis-dienelactone + H2O <=> 2-Chloro-5-methylmaleylacetate (R09222, EC 3.1.1.45). Catalysed by carboxymethylenebutenolidase: E4191_17845.

This pathway is Toluene degradation - Paracoccus liaowanqingii.
KEGG pathway plia00623
Class: Metabolism > Xenobiotics biodegradation and metabolism
